Adenosylcobalamin biosynthesis in Lichenibacterium ramalinae

Class: Cofactor biosynthesis. Proteins placed by automatic annotation (unreviewed entries).

Sub-pathway: cob(II)yrinate a,c-diamide from precorrin-2 (aerobic route)
Step 9 of 10: hydrogenobyrinic acid a,c-diamide synthase (glutamine-hydrolyzing) (EC 6.3.5.9). Genes: cobB (D3272_15975, A0A4Q2R9R6), cobB (D3272_13095, A0A4Q2RDH0)
  hydrogenobyrinate + 2 L-glutamine + 2 ATP + 2 H2O = hydrogenobyrinate a,c-diamide + 2 L-glutamate + 2 ADP + 2 phosphate + 2 H(+) [RHEA:12544]

Sub-pathway: cob(II)yrinate a,c-diamide from sirohydrochlorin (anaerobic route)
Step 6 of 10: cobalt-precorrin-5B (C(1))-methyltransferase (EC 2.1.1.195). Genes: cbiD (D3272_15985, A0A4Q2R9N0), cbiD (D3272_13105, A0A4Q2RE55)
  Co-precorrin-5B + S-adenosyl-L-methionine = Co-precorrin-6A + S-adenosyl-L-homocysteine [RHEA:26285]

Sub-pathway: adenosylcobalamin from cob(II)yrinate a,c-diamide
Step 2 of 7: corrinoid adenosyltransferase (EC 2.5.1.17). Genes: cobO (D3272_13255, A0A4Q2RCW8)
  2 cob(II)yrinate a,c diamide + reduced [electron-transfer flavoprotein] + 2 ATP = 2 adenosylcob(III)yrinate a,c-diamide + 2 triphosphate + oxidized [electron-transfer flavoprotein] + 3 H(+) [RHEA:11528]
  2 cob(II)alamin + reduced [electron-transfer flavoprotein] + 2 ATP = 2 adenosylcob(III)alamin + 2 triphosphate + oxidized [electron-transfer flavoprotein] + 3 H(+) [RHEA:28671]
Step 2 of 7: corrinoid adenosyltransferase (EC 2.5.1.17). Genes: D3272_13235 (A0A4Q2RDI6), D3272_16160 (A0A4Q2REA8), cobO (D3272_02945, A0A4Q2RHA0)
  2 cob(II)alamin + reduced [electron-transfer flavoprotein] + 2 ATP = 2 adenosylcob(III)alamin + 2 triphosphate + oxidized [electron-transfer flavoprotein] + 3 H(+) [RHEA:28671]
  2 cob(II)yrinate a,c diamide + reduced [electron-transfer flavoprotein] + 2 ATP = 2 adenosylcob(III)yrinate a,c-diamide + 2 triphosphate + oxidized [electron-transfer flavoprotein] + 3 H(+) [RHEA:11528]
Step 5 of 7: adenosylcobinamide-phosphate guanylyltransferase (EC 2.7.7.62); adenosylcobinamide kinase (EC 2.7.1.156). Genes: D3272_01220 (A0A4Q2RH21)
  adenosylcob(III)inamide phosphate + GTP + H(+) = adenosylcob(III)inamide-GDP + diphosphate [RHEA:22712]
  adenosylcob(III)inamide + ATP = adenosylcob(III)inamide phosphate + ADP + H(+) [RHEA:15769]
  adenosylcob(III)inamide + GTP = adenosylcob(III)inamide phosphate + GDP + H(+) [RHEA:15765]
Step 7 of 7: adenosylcobinamide-GDP ribazoletransferase (EC 2.7.8.26). Genes: cobS (D3272_19365, A0A4Q2R7Z6)
  alpha-ribazole 5'-phosphate + adenosylcob(III)inamide-GDP = adenosylcob(III)alamin 5'-phosphate + GMP + H(+) [RHEA:23560]
  alpha-ribazole + adenosylcob(III)inamide-GDP = adenosylcob(III)alamin + GMP + H(+) [RHEA:16049]

Not placed at a step:
Member: threonine-phosphate decarboxylase (EC 4.1.1.81). Genes: D3272_13270 (A0A4Q2REC4), D3272_03030 (A0A4Q2RFW2)
  O-phospho-L-threonine + H(+) = (R)-1-aminopropan-2-yl phosphate + CO2 [RHEA:11492]
Other members. Genes: D3272_16020 (A0A4Q2RA85), D3272_16015 (A0A4Q2RB54), cbiE (D3272_13115, A0A4Q2RBB5), D3272_13120 (A0A4Q2RBU5), D3272_16005 (A0A4Q2RBY9), cobD (D3272_13265, A0A4Q2RC31), cobM (D3272_13110, A0A4Q2RCM7), cobJ (D3272_13125, A0A4Q2RCP7), cobJ (D3272_16010, A0A4Q2RCR2), cobQ (D3272_13260, A0A4Q2RCR9), cbiE (D3272_16000, A0A4Q2RCY9), D3272_13130 (A0A4Q2REA1), cobD (D3272_02935, A0A4Q2RIF5), cobQ (D3272_02940, A0A4Q2RJ97), cobM (D3272_15990, A0A4V1RIF6), D3272_13135 (A0A4V1RIL9)
